Pathway: Butanoate metabolism - Luteimonas chenhongjianii
KEGG pathway lum00650
Organism: Luteimonas chenhongjianii (Prokaryotes > Bacteria > other Gammaproteobacteria > Luteimonas)
Genes are placed on KEGG's reference pathway by orthology. The organism may not use every step.
Only part of this genome's gene assignments is listed here.
Class: Metabolism > Carbohydrate metabolism

## Reactions
Acetoacetate <=> (R)-3-Hydroxybutanoate. (R)-3-Hydroxybutanoate + NAD+ <=> Acetoacetate + NADH + H+ (R01361, EC 1.1.1.30). Catalysed by 3-hydroxybutyrate dehydrogenase: CNR27_12105.
Succinate <=> Fumarate. Quinone + Succinate <=> Hydroquinone + Fumarate (R02164, EC 1.3.5.1). Catalysed by succinate dehydrogenase flavoprotein subunit: CNR27_08510; succinate dehydrogenase iron-sulfur subunit: CNR27_08515; succinate dehydrogenase cytochrome b subunit: sdhC (CNR27_08500); succinate dehydrogenase membrane anchor subunit: sdhD (CNR27_08505).
(R)-3-Hydroxybutanoyl-CoA <=> Acetoacetyl-CoA. (R)-3-Hydroxybutanoyl-CoA + NADP+ <=> Acetoacetyl-CoA + NADPH + H+ (R01977, EC 1.1.1.36). Catalysed by acetoacetyl-CoA reductase: CNR27_10470.
Succinyl-CoA <=> Succinate. Succinyl-CoA + Acetate <=> Acetyl-CoA + Succinate (R10343, EC 2.8.3.18). Catalysed by succinyl-CoA:acetate CoA-transferase: CNR27_04930.
